Organism: Sequoiadendron giganteum
Source: MapMan bin assignment (PLAZA 5.0)

Genes assigned to this bin (1):
- SEGI_35751

MapMan bin: Protein modification > phosphorylation > protein aspartate phosphatase superfamily > FCP phosphatase families > subcluster H/CPL3-4 phosphatase
Identifier: 18.4.26.1.6
Parent bin: Protein modification > phosphorylation > protein aspartate phosphatase superfamily > FCP phosphatase families
